Phenylalanine, tyrosine and tryptophan biosynthesis in Peterkaempfera bronchialis
Subsystem of 2126346.6 (emmamglass/ProbioticsAndWomensHealth), a genome-scale metabolic model of Peterkaempfera bronchialis. It holds 21 reactions and 44 genes.
The model file names no subsystems; reactions are grouped by the subsystem or pathway that their identifiers have in BiGG, VMH, KEGG or MetaCyc, so a group may be only a fragment of its pathway.
Gene identifiers with a prefix, such as lne:FZC33_18180, appear to be sequence matches in KEGG and can belong to other species.

- Pretyrosine + H+ → H2O + CO2 + L-Phenylalanine in the cytosol. L-Arogenate hydro-lyase (decarboxylating) (EC 4.2.1.51, 4.2.1.91), encoded by lne:FZC33_18180 or bsym:CIT39_14715 or mye:AB431_16090 or aoz:HUE56_17770 or stri:C7M71_015985 or daq:DAQ1742_03659 or ful:C4N20_13790 or anx:ACH33_05130 or rsy:RSUY_25790 or vsa:VSAL_I1534 or azl:AZL_a00280.
- Shikimate + NADP ⇌ 3-Dehydroshikimate + NADPH + H+ in the cytosol. Shikimate 5-Dehydrogenase (EC 1.1.1.25, 1.1.1.282), encoded by stri:C7M71_028405 or cap:CLDAP_13020 or stri:C7M71_007475.
- 5-Dehydroquinate ⇌ H2O + 3-Dehydroshikimate in the cytosol. 3-DEHYDROQUINATE-DEHYDRATASE-RXN (EC 4.2.1.10), encoded by stri:C7M71_028425.
- 6-deoxy-5-ketofructose 1-phosphate + L-Aspartate4-semialdehyde ⇌ Hydroxypyruvaldehyde phosphate + 2-Amino-3,7-dideoxy-D-threo-hept-6-ulosonic acid in the cytosol. 2-amino-3,7-dideoxy-D-threo-hept-6-ulosonate synthase (EC 2.2.1.-, 2.2.1.10, 4.1.2.-), encoded by dov:DSCO28_33870 or mbu:Mbur_2001.
- 2-Amino-3,7-dideoxy-D-threo-hept-6-ulosonic acid + H2O + NAD → NADH + NH3 + H+ + 5-Dehydroquinate in the cytosol. 2-amino-3,7-dideoxy-D-threo-hept-6-ulosonate dehydrogenase (cyclyzing) (EC 1.4.1.-, 1.4.1.24), encoded by mcub:MCBB_0940.
- H2O + Phosphoenolpyruvate + D-Erythrose4-phosphate → Phosphate + DAHP in the cytosol. Dahpsyn-Rxn.N (EC 2.5.1.54, 4.1.2.15), encoded by stri:C7M71_014750 or sacg:FDZ84_20980 or stri:C7M71_006370.
- DAHP → 5-Dehydroquinate + Phosphate in the cytosol. 3-Dehydroquinate-Synthase-Rxn.D (EC 4.2.3.4), encoded by stri:C7M71_028420.
- Pyrroloquinoline-quinone + Shikimate → PQQH2 + 3-Dehydroshikimate in the cytosol. Shikimate:Pyrroloquinoline-Quinone 3-Oxidoreductase (EC 1.1.5.8, 1.1.99.25), encoded by mum:FCL38_08080.
- Pyrroloquinoline-quinone + Quinate → 5-Dehydroquinate + PQQH2 in the cytosol. Quinate:Pyrroloquinoline-Quinone 3-Oxidoreductase (EC 1.1.5.8, 1.1.99.25), encoded by mum:FCL38_08080.
- 1-(2-carboxyphenylamino)-1-deoxyribulose 5-phosphate + H+ → H2O + CO2 + Indoleglycerol phosphate in the cytosol. 1-(2-Carboxyphenylamino)-1-deoxy-D-ribulose-5-phosphate (EC 4.1.1.48), encoded by stri:C7M71_005855.
- Indoleglycerol phosphate ⇌ indol + Glyceraldehyde3-phosphate in the cytosol. (1S,2R)-1-C-(Indol-3-Yl)Glycerol 3-Phosphate D-Glyceraldehyde-3-Phosphate-Lyase (EC 4.1.2.8, 4.2.1.20), encoded by stri:C7M71_005840 or stri:C7M71_005845.
- L-Serine + indol → H2O + L-Tryptophan in the cytosol. L-Serine hydro-lyase (adding indoleglycerol-phosphate) (EC 4.2.1.122, 4.2.1.20), encoded by stri:C7M71_005840 or stri:C7M71_005845.
- ATP + Shikimate ⇌ ADP + H+ + 3-phosphoshikimate in the cytosol. ATP:shikimate 3-phosphotransferase (EC 2.7.1.71), encoded by mgg:MPLG2_1452 or stri:C7M71_028415 or micg:GJV80_18010.
- 3-phosphoshikimate + Phosphoenolpyruvate → 5-O--1-Carboxyvinyl-3-phosphoshikimate + Phosphate in the cytosol. 3-Phosphoshikimate 1-Carboxyvinyltransferase (EC 2.5.1.19), encoded by stri:C7M71_016950 or stri:C7M71_020095.
- 5-O--1-Carboxyvinyl-3-phosphoshikimate → Phosphate + Chorismate in the cytosol. Chorismate Synthase (EC 4.2.3.5), encoded by brv:CFK39_00005 or stri:C7M71_014725 or stri:C7M71_028410.
- Chorismate + L-Glutamine → Pyruvate + L-Glutamate + H+ + Anthranilate in the cytosol. ANS (EC 4.1.3.27), encoded by dmr:Deima_2197 or stri:C7M71_005875 or sen:SACE_5354.
- Anthranilate + PRPP → N-5-phosphoribosyl-anthranilate + PPi + H+ in the cytosol. ANPRT (EC 2.4.2.18), encoded by stri:C7M71_006515 or daa:AKL17_1428 or sat:SYN_02590.
- NH3 + Chorismate → H2O + Pyruvate + H+ + Anthranilate in the cytosol. Chorismate Pyruvate-Lyase (Amino-Accepting; Anthranilate-Forming) (EC 4.1.3.27), encoded by dmr:Deima_2197 or stri:C7M71_005875 or sen:SACE_5354.
- Chorismate → Prephenate in the cytosol. Chorismate Mutase (EC 5.4.99.5), encoded by stri:C7M71_009760 or stri:C7M71_011520.
- Prephenate + H+ → H2O + CO2 + Phenylpyruvate in the cytosol. Prephenate Dehydratase (EC 4.2.1.51, 4.2.1.91), encoded by lne:FZC33_18180 or bsym:CIT39_14715 or mye:AB431_16090 or aoz:HUE56_17770 or stri:C7M71_015985 or daq:DAQ1742_03659 or ful:C4N20_13790 or anx:ACH33_05130 or rsy:RSUY_25790 or vsa:VSAL_I1534 or azl:AZL_a00280.
- NAD + Prephenate → NADH + CO2 + p-hydroxyphenylpyruvate in the cytosol. Prephenate Dehydrogenase (EC 1.3.1.12), encoded by stri:C7M71_024720 or abac:LuPra_03726.